Plant cellulose biosynthesis in Lupinus albus

Class: Glycan metabolism. Proteins placed by automatic annotation (unreviewed entries).

Member: cellulose synthase (UDP-forming) (EC 2.4.1.12). Genes: Lalb_Chr25g0283051 (A0A6A4MYF1), Lalb_Chr24g0402231 (A0A6A4NA40), Lalb_Chr20g0114291 (A0A6A4NTP5), Lalb_Chr19g0132221 (A0A6A4NUH4), Lalb_Chr15g0086261 (A0A6A4PCH0), Lalb_Chr13g0296381 (A0A6A4PIC8), Lalb_Chr12g0203391 (A0A6A4PMR2), Lalb_Chr12g0205041 (A0A6A4PNA7), Lalb_Chr11g0072521 (A0A6A4PS69), Lalb_Chr11g0072511 (A0A6A4PSK6), Lalb_Chr08g0234251 (A0A6A4Q3Q8), Lalb_Chr08g0238721 (A0A6A4Q5E3), Lalb_Chr08g0244001 (A0A6A4Q653), Lalb_Chr07g0184651 (A0A6A4Q984), Lalb_Chr06g0161661 (A0A6A4QBL4), Lalb_Chr01g0008041 (A0A6A4R5D0), Lalb_Chr23g0268721 (A0A6A5LVR8), Lalb_Chr20g0108011 (A0A6A5N1K6)
  [(1->4)-beta-D-glucosyl](n) + UDP-alpha-D-glucose = [(1->4)-beta-D-glucosyl](n+1) + UDP + H(+) [RHEA:19929]
